L-phenylalanine degradation in Cryptosporangium phraense

Class: Amino-acid degradation. Proteins placed by automatic annotation (unreviewed entries).

Sub-pathway: acetoacetate and fumarate from L-phenylalanine
Step 4 of 6: homogentisate 1,2-dioxygenase (EC 1.13.11.5). Genes: hmgA (FL583_11560, A0A545AWZ7)
  homogentisate + O2 = 4-maleylacetoacetate + H(+) [RHEA:15449]

Not placed at a step:
Other members. Genes: fahA (FL583_11565, A0A545AUW8)
